One subsystem of EMBL GEMs Bacillus cihuensis FJAT 14515, a genome-scale metabolic model of Bacillus cihuensis FJAT 14515: 12 reactions and 16 genes.
The model file names no subsystems; reactions are grouped by the subsystem or pathway that their identifiers have in BiGG, VMH, KEGG or MetaCyc, so a group may be only a fragment of its pathway.

- 2-Dehydro-3-deoxy-D-gluconate 6-phosphate => Glyceraldehyde 3-phosphate + Pyruvate in the cytosol. 2-dehydro-3-deoxy-phosphogluconate aldolase (EC 4.1.2.55), encoded by WP_028389949.1 or WP_028391976.1.
- Glyceraldehyde 3-phosphate + Sedoheptulose 7-phosphate <=> D-Erythrose 4-phosphate + D-Fructose 6-phosphate in the cytosol. Transaldolase (EC 2.2.1.2), encoded by WP_028391819.1.
- Sedoheptulose 1,7-bisphosphate <=> Dihydroxyacetone phosphate + D-Erythrose 4-phosphate in the cytosol. Sedoheptulose 1,7-bisphosphate D-glyceraldehyde-3-phosphate-lyase (EC 4.1.2.13), no gene assigned.
- D-Erythrose 4-phosphate + D-Xylulose 5-phosphate <=> D-Fructose 6-phosphate + Glyceraldehyde 3-phosphate in the cytosol. Transketolase (EC 2.2.1.1), encoded by WP_028390706.1 or WP_028391221.1.
- Alpha-D-Ribose 5-phosphate + D-Xylulose 5-phosphate <=> Glyceraldehyde 3-phosphate + Sedoheptulose 7-phosphate in the cytosol. Transketolase (EC 2.2.1.1), encoded by WP_028390706.1 or WP_028391221.1.
- D-Glucose 6-phosphate + Nicotinamide adenine dinucleotide phosphate <=> 6-phospho-D-glucono-1,5-lactone + H+ + Nicotinamide adenine dinucleotide phosphate - reduced in the cytosol. Glucose 6-phosphate dehydrogenase (EC 1.1.1.49), encoded by WP_034301572.1.
- 6-phospho-D-glucono-1,5-lactone + H2O => 6-Phospho-D-gluconate + H+ in the cytosol. 6-phosphogluconolactonase (EC 3.1.1.31), encoded by WP_028391334.1.
- 6-Phospho-D-gluconate + Nicotinamide adenine dinucleotide phosphate => CO2 + Nicotinamide adenine dinucleotide phosphate - reduced + D-Ribulose 5-phosphate in the cytosol. Phosphogluconate dehydrogenase (EC 1.1.1.44), encoded by WP_028390334.1 or WP_028390834.1.
- D-Ribulose 5-phosphate <=> D-Xylulose 5-phosphate in the cytosol. Ribulose 5-phosphate 3-epimerase (EC 5.1.3.1), encoded by WP_028392897.1.
- Alpha-D-Ribose 5-phosphate <=> D-Ribulose 5-phosphate in the cytosol. Ribose-5-phosphate isomerase (EC 5.3.1.6), encoded by WP_028390358.1 or WP_028391066.1 or WP_028391823.1 or WP_028393378.1.
- D-Glucose 6-phosphate <=> Beta D glucose 6 phosphate in the cytosol. Glucose 6 phosphate isomerase (EC 5.3.1.9), encoded by WP_028393741.1.
- H2O + Sedoheptulose 1,7-bisphosphate => Phosphate + Sedoheptulose 7-phosphate in the cytosol. Sedoheptulose-bisphosphatase (EC 3.1.3.37), encoded by WP_028390354.1.

Subsystem: Pentose phosphate pathway